Pyridoxal 5'-phosphate salvage in Williamwhitmania taraxaci

Class: Cofactor metabolism. Proteins placed by automatic annotation (unreviewed entries).

Sub-pathway: pyridoxal 5'-phosphate from pyridoxine 5'-phosphate
Step 1 of 1: pyridoxal 5'-phosphate synthase (EC 1.4.3.5). Genes: pdxH (SAMN05216323_101711, A0A1G6IRR8)
  pyridoxine 5'-phosphate + O2 = pyridoxal 5'-phosphate + H2O2 [RHEA:15149]
  pyridoxamine 5'-phosphate + O2 + H2O = pyridoxal 5'-phosphate + H2O2 + NH4(+) [RHEA:15817]
